# RNA processing > RNA 5'-end capping > CBP80-CBP20 mRNA Cap-Binding complex (CBC) > component CBP20

Organism: Pisum sativum
Source: MapMan bin assignment (PLAZA 5.0)

Genes assigned to this bin (1):
- Psat5g273600

Identifier: 16.1.3.2
Parent bin: RNA processing > RNA 5'-end capping > CBP80-CBP20 mRNA Cap-Binding complex (CBC)
